Organism: Clostridium drakei. Proteins placed by automatic annotation (unreviewed entries).

Sub-pathway: (R)-pantoate from 3-methyl-2-oxobutanoate
Step 2 of 2: 2-dehydropantoate 2-reductase (EC 1.1.1.169). Genes: B9W14_15420 (A0A2U8DSU2), B9W14_16385 (A0A2U8DTP4)
  (R)-pantoate + NADP(+) = 2-dehydropantoate + NADPH + H(+) [RHEA:16233]

Pathway: (R)-pantothenate biosynthesis (cofactor biosynthesis) in Clostridium drakei.
